A KEGG organism pathway
Organism: Yersinia kristensenii (Prokaryotes > Bacteria > Enterobacteria > Yersinia)
Derived from the reference map by orthology, which does not show that the pathway is active here.

## Reactions
* 3-Oxo-OPC8-CoA => OPC6-CoA. OPC6-CoA + Acetyl-CoA <=> CoA + 3-Oxo-OPC8-CoA (R07891, EC 2.3.1.16). Catalysed by acetyl-CoA acyltransferase: fadA (HRD70_05900), fadI (HRD70_11315).
* 3-Oxo-OPC6-CoA => OPC4-CoA. OPC4-CoA + Acetyl-CoA <=> CoA + 3-Oxo-OPC6-CoA (R07895, EC 2.3.1.16). Catalysed by acetyl-CoA acyltransferase: fadA, fadI.
* 3-Oxo-OPC4-CoA => (+)-7-Isojasmonic acid CoA. (+)-7-Isojasmonic acid CoA + Acetyl-CoA <=> CoA + 3-Oxo-OPC4-CoA (R07899, EC 2.3.1.16). Catalysed by acetyl-CoA acyltransferase: fadA, fadI.
* Phosphatidylcholine => (9Z,12Z,15Z)-Octadecatrienoic acid. Phosphatidylcholine + H2O <=> 1-Acyl-sn-glycero-3-phosphocholine + (9Z,12Z,15Z)-Octadecatrienoic acid (R07859, EC 3.1.1.4). Catalysed by phospholipase A1/A2: pldA (HRD70_05575).
* Phosphatidylcholine => (9Z,12Z,15Z)-Octadecatrienoic acid. Phosphatidylcholine + H2O <=> 2-Acyl-sn-glycero-3-phosphocholine + (9Z,12Z,15Z)-Octadecatrienoic acid (R07860, EC 3.1.1.32). Catalysed by phospholipase A1/A2: pldA.

This pathway is alpha-Linolenic acid metabolism - Yersinia kristensenii.
KEGG pathway yki00592
Class: Metabolism > Lipid metabolism
